Organism: Calamus simplicifolius
Source: MapMan bin assignment (PLAZA 5.0)

Poly(A)-specific ribonuclease (2):
CALSI_Maker00006944, CALSI_Maker00029481

CCR4-NOT complex (13):
CALSI_Maker00005396, CALSI_Maker00006801, CALSI_Maker00009541, CALSI_Maker00010635, CALSI_Maker00016095, CALSI_Maker00016879, CALSI_Maker00019242, CALSI_Maker00021768, CALSI_Maker00024206, CALSI_Maker00026250, CALSI_Maker00028820, CALSI_Maker00030748, CALSI_Maker00033544

MapMan bin: RNA processing > RNA surveillance > mRNA deadenylation-dependent decay > mRNA deadenylation
Identifier: 16.4.2.1
Parent bin: RNA processing > RNA surveillance > mRNA deadenylation-dependent decay
Child terms with annotated genes: RNA processing > RNA surveillance > mRNA deadenylation-dependent decay > mRNA deadenylation > poly(A)-specific ribonuclease (PARN) (2); RNA processing > RNA surveillance > mRNA deadenylation-dependent decay > mRNA deadenylation > CCR4-NOT complex (13)
